MapMan bin: Photosynthesis > photophosphorylation > photosystem I > PS-I complex
Species: Digitaria exilis
Database: MapMan bin assignment (PLAZA 5.0)
Identifier: 1.1.4.2
Parent bin: Photosynthesis > photophosphorylation > photosystem I
Child terms with annotated genes: Photosynthesis > photophosphorylation > photosystem I > PS-I complex > component PsaK (1); Photosynthesis > photophosphorylation > photosystem I > PS-I complex > component PsaL (2); Photosynthesis > photophosphorylation > photosystem I > PS-I complex > component PsaN (1); Photosynthesis > photophosphorylation > photosystem I > PS-I complex > component PsaD (2); Photosynthesis > photophosphorylation > photosystem I > PS-I complex > component PsaE (2); Photosynthesis > photophosphorylation > photosystem I > PS-I complex > component PsaF (2); Photosynthesis > photophosphorylation > photosystem I > PS-I complex > component PsaG (1); Photosynthesis > photophosphorylation > photosystem I > PS-I complex > component PsaH (2)

Photosynthesis > photophosphorylation > photosystem I > PS-I complex > component PsaK (1):
DexiUA01G0015930

Photosynthesis > photophosphorylation > photosystem I > PS-I complex > component PsaL (2):
- Dexi3A01G0028890
- Dexi3B01G0030010

Photosynthesis > photophosphorylation > photosystem I > PS-I complex > component PsaN (1):
Dexi3A01G0005020

Photosynthesis > photophosphorylation > photosystem I > PS-I complex > component PsaD (2):
Dexi9A01G0004370, Dexi9B01G0004070

Photosynthesis > photophosphorylation > photosystem I > PS-I complex > component PsaE (2):
Dexi2B01G0010320, Dexi2A01G0010990

Photosynthesis > photophosphorylation > photosystem I > PS-I complex > component PsaF (2):
- Dexi9B01G0006290
- Dexi9A01G0006600

Photosynthesis > photophosphorylation > photosystem I > PS-I complex > component PsaG (1):
- Dexi2A01G0021010

Photosynthesis > photophosphorylation > photosystem I > PS-I complex > component PsaH (2):
Dexi3A01G0016610 Dexi3B01G0016940
